# Lus10016849.g targets (part 2 of 2)

Organism: Linum usitatissimum
Source: PlantRegMap
Method: promoter scan with the factor's binding motif, no further support

Genes with the motif in their promoter, continued:
Lus10022148.g, Lus10022155.g, Lus10022156.g, Lus10022157.g, Lus10022179.g, Lus10022182.g, Lus10022185.g, Lus10022205.g, Lus10022213.g, Lus10022215.g, Lus10022259.g, Lus10022263.g, Lus10022264.g, Lus10022265.g, Lus10022267.g, Lus10022269.g, Lus10022293.g, Lus10022309.g, Lus10022311.g, Lus10022314.g, Lus10022315.g, Lus10022352.g, Lus10022356.g, Lus10022400.g, Lus10022405.g,
Lus10022431.g, Lus10022447.g, Lus10022451.g, Lus10022471.g, Lus10022475.g, Lus10022481.g, Lus10022497.g, Lus10022532.g, Lus10022534.g, Lus10022541.g, Lus10022544.g, Lus10022545.g, Lus10022548.g, Lus10022557.g, Lus10022560.g, Lus10022563.g, Lus10022574.g, Lus10022579.g, Lus10022587.g, Lus10022591.g, Lus10022599.g, Lus10022601.g, Lus10022631.g, Lus10022642.g, Lus10022662.g,
Lus10022663.g, Lus10022664.g, Lus10022716.g, Lus10022735.g, Lus10022746.g, Lus10022752.g, Lus10022770.g, Lus10022795.g, Lus10022797.g, Lus10022814.g, Lus10022821.g, Lus10022868.g, Lus10022869.g, Lus10022878.g, Lus10022889.g, Lus10022918.g, Lus10022933.g, Lus10022962.g, Lus10022981.g, Lus10023011.g, Lus10023020.g, Lus10023023.g, Lus10023045.g, Lus10023047.g, Lus10023053.g,
Lus10023054.g, Lus10023055.g, Lus10023060.g, Lus10023065.g, Lus10023071.g, Lus10023088.g, Lus10023089.g, Lus10023091.g, Lus10023093.g, Lus10023120.g, Lus10023136.g, Lus10023141.g, Lus10023142.g, Lus10023151.g, Lus10023161.g, Lus10023166.g, Lus10023175.g, Lus10023182.g, Lus10023192.g, Lus10023193.g, Lus10023208.g, Lus10023216.g, Lus10023218.g, Lus10023221.g, Lus10023227.g,
Lus10023231.g, Lus10023239.g, Lus10023276.g, Lus10023309.g, Lus10023314.g, Lus10023323.g, Lus10023340.g, Lus10023370.g, Lus10023371.g, Lus10023378.g, Lus10023390.g, Lus10023391.g, Lus10023395.g, Lus10023415.g, Lus10023433.g, Lus10023444.g, Lus10023452.g, Lus10023461.g, Lus10023474.g, Lus10023488.g, Lus10023495.g, Lus10023540.g, Lus10023574.g, Lus10023593.g, Lus10023610.g,
Lus10023623.g, Lus10023630.g, Lus10023632.g, Lus10023636.g, Lus10023648.g, Lus10023656.g, Lus10023669.g, Lus10023687.g, Lus10023690.g, Lus10023713.g, Lus10023719.g, Lus10023724.g, Lus10023738.g, Lus10023758.g, Lus10023762.g, Lus10023774.g, Lus10023789.g, Lus10023795.g, Lus10023800.g, Lus10023801.g, Lus10023810.g, Lus10023815.g, Lus10023819.g, Lus10023820.g, Lus10023831.g,
Lus10023838.g, Lus10023845.g, Lus10023869.g, Lus10023875.g, Lus10023883.g, Lus10023901.g, Lus10023930.g, Lus10023939.g, Lus10023947.g, Lus10023948.g, Lus10023957.g, Lus10023974.g, Lus10023981.g, Lus10023989.g, Lus10023990.g, Lus10023995.g, Lus10024003.g, Lus10024064.g, Lus10024072.g, Lus10024083.g, Lus10024092.g, Lus10024111.g, Lus10024132.g, Lus10024137.g, Lus10024139.g,
Lus10024175.g, Lus10024184.g, Lus10024192.g, Lus10024204.g, Lus10024213.g, Lus10024233.g, Lus10024266.g, Lus10024289.g, Lus10024296.g, Lus10024297.g, Lus10024340.g, Lus10024365.g, Lus10024387.g, Lus10024411.g, Lus10024420.g, Lus10024425.g, Lus10024428.g, Lus10024481.g, Lus10024491.g, Lus10024508.g, Lus10024523.g, Lus10024530.g, Lus10024535.g, Lus10024537.g, Lus10024546.g,
Lus10024550.g, Lus10024551.g, Lus10024559.g, Lus10024576.g, Lus10024601.g, Lus10024603.g, Lus10024606.g, Lus10024613.g, Lus10024617.g, Lus10024640.g, Lus10024641.g, Lus10024652.g, Lus10024661.g, Lus10024663.g, Lus10024669.g, Lus10024686.g, Lus10024689.g, Lus10024710.g, Lus10024714.g, Lus10024715.g, Lus10024718.g, Lus10024770.g, Lus10024793.g, Lus10024800.g, Lus10024806.g,
Lus10024808.g, Lus10024816.g, Lus10024818.g, Lus10024819.g, Lus10024834.g, Lus10024843.g, Lus10024860.g, Lus10024873.g, Lus10024888.g, Lus10024903.g, Lus10024906.g, Lus10024937.g, Lus10024958.g, Lus10024975.g, Lus10024979.g, Lus10025015.g, Lus10025016.g, Lus10025070.g, Lus10025080.g, Lus10025100.g, Lus10025103.g, Lus10025106.g, Lus10025108.g, Lus10025125.g, Lus10025135.g,
Lus10025139.g, Lus10025164.g, Lus10025168.g, Lus10025179.g, Lus10025194.g, Lus10025200.g, Lus10025218.g, Lus10025233.g, Lus10025237.g, Lus10025240.g, Lus10025255.g, Lus10025263.g, Lus10025264.g, Lus10025265.g, Lus10025300.g, Lus10025393.g, Lus10025398.g, Lus10025399.g, Lus10025425.g, Lus10025442.g, Lus10025448.g, Lus10025455.g, Lus10025457.g, Lus10025470.g, Lus10025485.g,
Lus10025491.g, Lus10025493.g, Lus10025516.g, Lus10025553.g, Lus10025572.g, Lus10025586.g, Lus10025595.g, Lus10025624.g, Lus10025635.g, Lus10025642.g, Lus10025645.g, Lus10025649.g, Lus10025668.g, Lus10025678.g, Lus10025681.g, Lus10025684.g, Lus10025705.g, Lus10025707.g, Lus10025714.g, Lus10025720.g, Lus10025730.g, Lus10025733.g, Lus10025781.g, Lus10025782.g, Lus10025792.g,
Lus10025807.g, Lus10025817.g, Lus10025855.g, Lus10025864.g, Lus10025875.g, Lus10025897.g, Lus10025898.g, Lus10025901.g, Lus10025905.g, Lus10025922.g, Lus10025928.g, Lus10025945.g, Lus10025976.g, Lus10025987.g, Lus10026022.g, Lus10026043.g, Lus10026045.g, Lus10026048.g, Lus10026049.g, Lus10026050.g, Lus10026052.g, Lus10026112.g, Lus10026114.g, Lus10026133.g, Lus10026153.g,
Lus10026156.g, Lus10026163.g, Lus10026172.g, Lus10026183.g, Lus10026184.g, Lus10026186.g, Lus10026189.g, Lus10026193.g, Lus10026196.g, Lus10026204.g, Lus10026216.g, Lus10026223.g, Lus10026229.g, Lus10026243.g, Lus10026246.g, Lus10026257.g, Lus10026258.g, Lus10026293.g, Lus10026302.g, Lus10026303.g, Lus10026312.g, Lus10026333.g, Lus10026341.g, Lus10026354.g, Lus10026388.g,
Lus10026405.g, Lus10026439.g, Lus10026443.g, Lus10026451.g, Lus10026461.g, Lus10026504.g, Lus10026512.g, Lus10026524.g, Lus10026526.g, Lus10026531.g, Lus10026532.g, Lus10026546.g, Lus10026549.g, Lus10026552.g, Lus10026574.g, Lus10026576.g, Lus10026586.g, Lus10026589.g, Lus10026593.g, Lus10026598.g, Lus10026601.g, Lus10026617.g, Lus10026621.g, Lus10026652.g, Lus10026668.g,
Lus10026677.g, Lus10026686.g, Lus10026689.g, Lus10026693.g, Lus10026731.g, Lus10026772.g, Lus10026788.g, Lus10026791.g, Lus10026796.g, Lus10026800.g, Lus10026842.g, Lus10026850.g, Lus10026855.g, Lus10026879.g, Lus10026881.g, Lus10026897.g, Lus10026900.g, Lus10026901.g, Lus10026915.g, Lus10026916.g, Lus10026946.g, Lus10026967.g, Lus10026968.g, Lus10026973.g, Lus10026984.g,
Lus10026985.g, Lus10026988.g, Lus10027020.g, Lus10027027.g, Lus10027033.g, Lus10027035.g, Lus10027049.g, Lus10027054.g, Lus10027067.g, Lus10027076.g, Lus10027093.g, Lus10027103.g, Lus10027112.g, Lus10027113.g, Lus10027115.g, Lus10027130.g, Lus10027138.g, Lus10027145.g, Lus10027147.g, Lus10027158.g, Lus10027186.g, Lus10027187.g, Lus10027189.g, Lus10027201.g, Lus10027221.g,
Lus10027224.g, Lus10027232.g, Lus10027246.g, Lus10027253.g, Lus10027257.g, Lus10027287.g, Lus10027295.g, Lus10027297.g, Lus10027300.g, Lus10027301.g, Lus10027303.g, Lus10027318.g, Lus10027319.g, Lus10027320.g, Lus10027324.g, Lus10027327.g, Lus10027330.g, Lus10027336.g, Lus10027364.g, Lus10027369.g, Lus10027398.g, Lus10027406.g, Lus10027420.g, Lus10027424.g, Lus10027426.g,
Lus10027428.g, Lus10027429.g, Lus10027430.g, Lus10027439.g, Lus10027466.g, Lus10027482.g, Lus10027505.g, Lus10027518.g, Lus10027532.g, Lus10027533.g, Lus10027537.g, Lus10027542.g, Lus10027557.g, Lus10027579.g, Lus10027612.g, Lus10027615.g, Lus10027616.g, Lus10027618.g, Lus10027653.g, Lus10027654.g, Lus10027659.g, Lus10027663.g, Lus10027676.g, Lus10027677.g, Lus10027689.g,
Lus10027712.g, Lus10027716.g, Lus10027729.g, Lus10027751.g, Lus10027770.g, Lus10027788.g, Lus10027797.g, Lus10027813.g, Lus10027827.g, Lus10027847.g, Lus10027850.g, Lus10027855.g, Lus10027856.g, Lus10027874.g, Lus10027877.g, Lus10027879.g, Lus10027881.g, Lus10027910.g, Lus10027917.g, Lus10027943.g, Lus10027950.g, Lus10027959.g, Lus10027975.g, Lus10027978.g, Lus10028012.g,
Lus10028013.g, Lus10028018.g, Lus10028027.g, Lus10028030.g, Lus10028032.g, Lus10028040.g, Lus10028053.g, Lus10028067.g, Lus10028083.g, Lus10028087.g, Lus10028090.g, Lus10028094.g, Lus10028113.g, Lus10028125.g, Lus10028146.g, Lus10028158.g, Lus10028164.g, Lus10028165.g, Lus10028182.g, Lus10028191.g, Lus10028200.g, Lus10028207.g, Lus10028212.g, Lus10028214.g, Lus10028229.g,
Lus10028235.g, Lus10028251.g, Lus10028265.g, Lus10028281.g, Lus10028284.g, Lus10028294.g, Lus10028304.g, Lus10028316.g, Lus10028325.g, Lus10028333.g, Lus10028379.g, Lus10028393.g, Lus10028404.g, Lus10028406.g, Lus10028417.g, Lus10028425.g, Lus10028447.g, Lus10028508.g, Lus10028520.g, Lus10028545.g, Lus10028549.g, Lus10028565.g, Lus10028582.g, Lus10028585.g, Lus10028594.g,
Lus10028612.g, Lus10028618.g, Lus10028630.g, Lus10028631.g, Lus10028634.g, Lus10028640.g, Lus10028641.g, Lus10028670.g, Lus10028671.g, Lus10028679.g, Lus10028682.g, Lus10028693.g, Lus10028704.g, Lus10028705.g, Lus10028707.g, Lus10028708.g, Lus10028722.g, Lus10028726.g, Lus10028728.g, Lus10028731.g, Lus10028737.g, Lus10028744.g, Lus10028746.g, Lus10028751.g, Lus10028765.g,
Lus10028768.g, Lus10028787.g, Lus10028798.g, Lus10028804.g, Lus10028834.g, Lus10028867.g, Lus10028884.g, Lus10028898.g, Lus10028899.g, Lus10028900.g, Lus10028902.g, Lus10028907.g, Lus10028926.g, Lus10028934.g, Lus10028936.g, Lus10028939.g, Lus10028949.g, Lus10028977.g, Lus10028980.g, Lus10028998.g, Lus10029000.g, Lus10029005.g, Lus10029040.g, Lus10029048.g, Lus10029052.g,
Lus10029053.g, Lus10029055.g, Lus10029057.g, Lus10029068.g, Lus10029123.g, Lus10029125.g, Lus10029138.g, Lus10029151.g, Lus10029188.g, Lus10029196.g, Lus10029197.g, Lus10029214.g, Lus10029222.g, Lus10029228.g, Lus10029235.g, Lus10029241.g, Lus10029250.g, Lus10029252.g, Lus10029307.g, Lus10029315.g, Lus10029323.g, Lus10029324.g, Lus10029347.g, Lus10029358.g, Lus10029360.g,
Lus10029362.g, Lus10029364.g, Lus10029401.g, Lus10029405.g, Lus10029409.g, Lus10029433.g, Lus10029504.g, Lus10029505.g, Lus10029519.g, Lus10029520.g, Lus10029522.g, Lus10029542.g, Lus10029543.g, Lus10029552.g, Lus10029578.g, Lus10029590.g, Lus10029591.g, Lus10029593.g, Lus10029598.g, Lus10029609.g, Lus10029629.g, Lus10029637.g, Lus10029652.g, Lus10029660.g, Lus10029683.g,
Lus10029685.g, Lus10029701.g, Lus10029721.g, Lus10029731.g, Lus10029742.g, Lus10029761.g, Lus10029783.g, Lus10029787.g, Lus10029810.g, Lus10029838.g, Lus10029849.g, Lus10029877.g, Lus10029889.g, Lus10029891.g, Lus10029897.g, Lus10029899.g, Lus10029915.g, Lus10029945.g, Lus10029981.g, Lus10029985.g, Lus10029988.g, Lus10030003.g, Lus10030008.g, Lus10030018.g, Lus10030022.g,
Lus10030037.g, Lus10030063.g, Lus10030079.g, Lus10030083.g, Lus10030087.g, Lus10030089.g, Lus10030097.g, Lus10030100.g, Lus10030105.g, Lus10030109.g, Lus10030115.g, Lus10030158.g, Lus10030164.g, Lus10030192.g, Lus10030193.g, Lus10030204.g, Lus10030207.g, Lus10030214.g, Lus10030232.g, Lus10030238.g, Lus10030263.g, Lus10030281.g, Lus10030286.g, Lus10030292.g, Lus10030315.g,
Lus10030317.g, Lus10030321.g, Lus10030323.g, Lus10030326.g, Lus10030330.g, Lus10030340.g, Lus10030349.g, Lus10030354.g, Lus10030364.g, Lus10030380.g, Lus10030381.g, Lus10030403.g, Lus10030407.g, Lus10030409.g, Lus10030413.g, Lus10030456.g, Lus10030459.g, Lus10030461.g, Lus10030469.g, Lus10030483.g, Lus10030484.g, Lus10030490.g, Lus10030494.g, Lus10030508.g, Lus10030530.g,
Lus10030531.g, Lus10030535.g, Lus10030536.g, Lus10030546.g, Lus10030565.g, Lus10030583.g, Lus10030620.g, Lus10030621.g, Lus10030623.g, Lus10030626.g, Lus10030636.g, Lus10030651.g, Lus10030660.g, Lus10030686.g, Lus10030692.g, Lus10030710.g, Lus10030719.g, Lus10030731.g, Lus10030733.g, Lus10030734.g, Lus10030740.g, Lus10030773.g, Lus10030780.g, Lus10030789.g, Lus10030798.g,
Lus10030801.g, Lus10030821.g, Lus10030841.g, Lus10030846.g, Lus10030851.g, Lus10030863.g, Lus10030866.g, Lus10030868.g, Lus10030869.g, Lus10030880.g, Lus10030887.g, Lus10030892.g, Lus10030893.g, Lus10030901.g, Lus10030911.g, Lus10030923.g, Lus10030926.g, Lus10030943.g, Lus10030959.g, Lus10030962.g, Lus10030964.g, Lus10030965.g, Lus10030966.g, Lus10030976.g, Lus10030981.g,
Lus10031004.g, Lus10031005.g, Lus10031031.g, Lus10031053.g, Lus10031057.g, Lus10031067.g, Lus10031068.g, Lus10031081.g, Lus10031090.g, Lus10031119.g, Lus10031122.g, Lus10031133.g, Lus10031140.g, Lus10031145.g, Lus10031163.g, Lus10031168.g, Lus10031189.g, Lus10031192.g, Lus10031212.g, Lus10031214.g, Lus10031220.g, Lus10031230.g, Lus10031231.g, Lus10031249.g, Lus10031255.g,
Lus10031276.g, Lus10031281.g, Lus10031302.g, Lus10031340.g, Lus10031370.g, Lus10031378.g, Lus10031380.g, Lus10031381.g, Lus10031415.g, Lus10031423.g, Lus10031443.g, Lus10031445.g, Lus10031448.g, Lus10031450.g, Lus10031457.g, Lus10031467.g, Lus10031489.g, Lus10031496.g, Lus10031541.g, Lus10031549.g, Lus10031559.g, Lus10031621.g, Lus10031666.g, Lus10031672.g, Lus10031691.g,
Lus10031697.g, Lus10031698.g, Lus10031699.g, Lus10031744.g, Lus10031767.g, Lus10031770.g, Lus10031790.g, Lus10031796.g, Lus10031804.g, Lus10031841.g, Lus10031843.g, Lus10031850.g, Lus10031852.g, Lus10031872.g, Lus10031883.g, Lus10031901.g, Lus10031929.g, Lus10031931.g, Lus10031952.g, Lus10031958.g, Lus10031978.g, Lus10031986.g, Lus10031989.g, Lus10031992.g, Lus10031998.g,
Lus10032005.g, Lus10032023.g, Lus10032027.g, Lus10032029.g, Lus10032034.g, Lus10032035.g, Lus10032062.g, Lus10032063.g, Lus10032065.g, Lus10032085.g, Lus10032086.g, Lus10032122.g, Lus10032123.g, Lus10032139.g, Lus10032140.g, Lus10032141.g, Lus10032192.g, Lus10032197.g, Lus10032206.g, Lus10032209.g, Lus10032210.g, Lus10032223.g, Lus10032243.g, Lus10032251.g, Lus10032252.g,
Lus10032275.g, Lus10032292.g, Lus10032293.g, Lus10032308.g, Lus10032312.g, Lus10032324.g, Lus10032331.g, Lus10032345.g, Lus10032358.g, Lus10032360.g, Lus10032383.g, Lus10032397.g, Lus10032401.g, Lus10032405.g, Lus10032411.g, Lus10032426.g, Lus10032465.g, Lus10032477.g, Lus10032496.g, Lus10032497.g, Lus10032498.g, Lus10032504.g, Lus10032508.g, Lus10032524.g, Lus10032571.g,
Lus10032600.g, Lus10032627.g, Lus10032635.g, Lus10032657.g, Lus10032658.g, Lus10032664.g, Lus10032665.g, Lus10032670.g, Lus10032677.g, Lus10032687.g, Lus10032706.g, Lus10032766.g, Lus10032767.g, Lus10032769.g, Lus10032777.g, Lus10032779.g, Lus10032798.g, Lus10032806.g, Lus10032840.g, Lus10032860.g, Lus10032863.g, Lus10032877.g, Lus10032888.g, Lus10032900.g, Lus10032901.g,
Lus10032903.g, Lus10032906.g, Lus10032921.g, Lus10032925.g, Lus10032926.g, Lus10032958.g, Lus10032968.g, Lus10033008.g, Lus10033022.g, Lus10033032.g, Lus10033034.g, Lus10033045.g, Lus10033062.g, Lus10033102.g, Lus10033107.g, Lus10033111.g, Lus10033116.g, Lus10033126.g, Lus10033158.g, Lus10033173.g, Lus10033198.g, Lus10033200.g, Lus10033203.g, Lus10033206.g, Lus10033217.g,
Lus10033221.g, Lus10033222.g, Lus10033232.g, Lus10033268.g, Lus10033270.g, Lus10033286.g, Lus10033301.g, Lus10033302.g, Lus10033335.g, Lus10033339.g, Lus10033350.g, Lus10033351.g, Lus10033365.g, Lus10033377.g, Lus10033378.g, Lus10033379.g, Lus10033389.g, Lus10033398.g, Lus10033411.g, Lus10033423.g, Lus10033425.g, Lus10033440.g, Lus10033454.g, Lus10033460.g, Lus10033463.g,
Lus10033475.g, Lus10033523.g, Lus10033525.g, Lus10033550.g, Lus10033553.g, Lus10033564.g, Lus10033569.g, Lus10033574.g, Lus10033578.g, Lus10033630.g, Lus10033633.g, Lus10033634.g, Lus10033640.g, Lus10033645.g, Lus10033653.g, Lus10033667.g, Lus10033669.g, Lus10033679.g, Lus10033697.g, Lus10033703.g, Lus10033720.g, Lus10033723.g, Lus10033759.g, Lus10033763.g, Lus10033772.g,
Lus10033777.g, Lus10033778.g, Lus10033779.g, Lus10033781.g, Lus10033786.g, Lus10033800.g, Lus10033824.g, Lus10033855.g, Lus10033876.g, Lus10033882.g, Lus10033890.g, Lus10033893.g, Lus10033912.g, Lus10033942.g, Lus10033944.g, Lus10033961.g, Lus10033967.g, Lus10033977.g, Lus10033985.g, Lus10034009.g, Lus10034018.g, Lus10034022.g, Lus10034025.g, Lus10034037.g, Lus10034044.g,
Lus10034071.g, Lus10034072.g, Lus10034082.g, Lus10034083.g, Lus10034093.g, Lus10034097.g, Lus10034107.g, Lus10034111.g, Lus10034132.g, Lus10034133.g, Lus10034155.g, Lus10034159.g, Lus10034181.g, Lus10034201.g, Lus10034213.g, Lus10034214.g, Lus10034219.g, Lus10034225.g, Lus10034260.g, Lus10034271.g, Lus10034272.g, Lus10034287.g, Lus10034296.g, Lus10034303.g, Lus10034319.g,
Lus10034332.g, Lus10034349.g, Lus10034358.g, Lus10034369.g, Lus10034385.g, Lus10034387.g, Lus10034391.g, Lus10034398.g, Lus10034399.g, Lus10034435.g, Lus10034456.g, Lus10034463.g, Lus10034471.g, Lus10034472.g, Lus10034483.g, Lus10034507.g, Lus10034510.g, Lus10034513.g, Lus10034516.g, Lus10034545.g, Lus10034550.g, Lus10034556.g, Lus10034559.g, Lus10034568.g, Lus10034584.g,
Lus10034587.g, Lus10034598.g, Lus10034629.g, Lus10034650.g, Lus10034666.g, Lus10034670.g, Lus10034679.g, Lus10034683.g, Lus10034710.g, Lus10034717.g, Lus10034724.g, Lus10034734.g, Lus10034745.g, Lus10034757.g, Lus10034769.g, Lus10034806.g, Lus10034815.g, Lus10034827.g, Lus10034842.g, Lus10034857.g, Lus10034876.g, Lus10034887.g, Lus10034890.g, Lus10034892.g, Lus10034901.g,
Lus10034911.g, Lus10034936.g, Lus10034939.g, Lus10034940.g, Lus10034953.g, Lus10034954.g, Lus10034958.g, Lus10034960.g, Lus10034980.g, Lus10034984.g, Lus10034985.g, Lus10034995.g, Lus10035015.g, Lus10035040.g, Lus10035056.g, Lus10035064.g, Lus10035074.g, Lus10035076.g, Lus10035101.g, Lus10035102.g, Lus10035111.g, Lus10035115.g, Lus10035145.g, Lus10035154.g, Lus10035168.g,
Lus10035180.g, Lus10035195.g, Lus10035204.g, Lus10035205.g, Lus10035306.g, Lus10035317.g, Lus10035323.g, Lus10035325.g, Lus10035356.g, Lus10035372.g, Lus10035378.g, Lus10035379.g, Lus10035387.g, Lus10035389.g, Lus10035391.g, Lus10035399.g, Lus10035433.g, Lus10035434.g, Lus10035439.g, Lus10035441.g, Lus10035457.g, Lus10035476.g, Lus10035486.g, Lus10035489.g, Lus10035502.g,
Lus10035504.g, Lus10035510.g, Lus10035526.g, Lus10035529.g, Lus10035537.g, Lus10035560.g, Lus10035564.g, Lus10035583.g, Lus10035606.g, Lus10035607.g, Lus10035609.g, Lus10035620.g, Lus10035637.g, Lus10035663.g, Lus10035671.g, Lus10035672.g, Lus10035673.g, Lus10035675.g, Lus10035685.g, Lus10035687.g, Lus10035703.g, Lus10035709.g, Lus10035710.g, Lus10035715.g, Lus10035721.g,
Lus10035731.g, Lus10035743.g, Lus10035747.g, Lus10035760.g, Lus10035766.g, Lus10035774.g, Lus10035779.g, Lus10035799.g, Lus10035804.g, Lus10035809.g, Lus10035828.g, Lus10035836.g, Lus10035865.g, Lus10035870.g, Lus10035879.g, Lus10035888.g, Lus10035893.g, Lus10035909.g, Lus10035911.g, Lus10035922.g, Lus10035929.g, Lus10035952.g, Lus10035962.g, Lus10035971.g, Lus10035975.g,
Lus10035977.g, Lus10035996.g, Lus10036003.g, Lus10036014.g, Lus10036024.g, Lus10036032.g, Lus10036036.g, Lus10036051.g, Lus10036067.g, Lus10036074.g, Lus10036085.g, Lus10036086.g, Lus10036095.g, Lus10036111.g, Lus10036115.g, Lus10036116.g, Lus10036122.g, Lus10036142.g, Lus10036145.g, Lus10036149.g, Lus10036154.g, Lus10036207.g, Lus10036211.g, Lus10036226.g, Lus10036239.g,
Lus10036240.g, Lus10036261.g, Lus10036276.g, Lus10036281.g, Lus10036283.g, Lus10036284.g, Lus10036294.g, Lus10036295.g, Lus10036299.g, Lus10036323.g, Lus10036324.g, Lus10036347.g, Lus10036359.g, Lus10036375.g, Lus10036404.g, Lus10036406.g, Lus10036410.g, Lus10036424.g, Lus10036430.g, Lus10036444.g, Lus10036448.g, Lus10036457.g, Lus10036469.g, Lus10036472.g, Lus10036479.g,
Lus10036484.g, Lus10036497.g, Lus10036507.g, Lus10036511.g, Lus10036512.g, Lus10036533.g, Lus10036559.g, Lus10036573.g, Lus10036584.g, Lus10036592.g, Lus10036593.g, Lus10036639.g, Lus10036657.g, Lus10036662.g, Lus10036665.g, Lus10036674.g, Lus10036686.g, Lus10036691.g, Lus10036728.g, Lus10036730.g, Lus10036753.g, Lus10036759.g, Lus10036775.g, Lus10036796.g, Lus10036823.g,
Lus10036824.g, Lus10036836.g, Lus10036873.g, Lus10036890.g, Lus10036895.g, Lus10036918.g, Lus10036920.g, Lus10036930.g, Lus10036931.g, Lus10036934.g, Lus10036936.g, Lus10036937.g, Lus10036938.g, Lus10036942.g, Lus10036984.g, Lus10036996.g, Lus10037002.g, Lus10037006.g, Lus10037007.g, Lus10037023.g, Lus10037046.g, Lus10037053.g, Lus10037056.g, Lus10037066.g, Lus10037107.g,
Lus10037135.g, Lus10037149.g, Lus10037151.g, Lus10037153.g, Lus10037168.g, Lus10037173.g, Lus10037190.g, Lus10037200.g, Lus10037202.g, Lus10037217.g, Lus10037228.g, Lus10037233.g, Lus10037248.g, Lus10037255.g, Lus10037256.g, Lus10037259.g, Lus10037264.g, Lus10037273.g, Lus10037276.g, Lus10037297.g, Lus10037298.g, Lus10037315.g, Lus10037316.g, Lus10037336.g, Lus10037345.g,
Lus10037351.g, Lus10037353.g, Lus10037374.g, Lus10037388.g, Lus10037401.g, Lus10037410.g, Lus10037412.g, Lus10037428.g, Lus10037431.g, Lus10037440.g, Lus10037448.g, Lus10037449.g, Lus10037463.g, Lus10037471.g, Lus10037480.g, Lus10037484.g, Lus10037535.g, Lus10037539.g, Lus10037540.g, Lus10037553.g, Lus10037569.g, Lus10037584.g, Lus10037585.g, Lus10037598.g, Lus10037665.g,
Lus10037670.g, Lus10037677.g, Lus10037685.g, Lus10037688.g, Lus10037690.g, Lus10037752.g, Lus10037755.g, Lus10037766.g, Lus10037784.g, Lus10037861.g, Lus10037862.g, Lus10037874.g, Lus10037890.g, Lus10037892.g, Lus10037901.g, Lus10037917.g, Lus10037921.g, Lus10037925.g, Lus10037931.g, Lus10037970.g, Lus10037984.g, Lus10037990.g, Lus10037994.g, Lus10037997.g, Lus10038000.g,
Lus10038013.g, Lus10038025.g, Lus10038031.g, Lus10038050.g, Lus10038054.g, Lus10038055.g, Lus10038059.g, Lus10038083.g, Lus10038116.g, Lus10038127.g, Lus10038128.g, Lus10038129.g, Lus10038135.g, Lus10038144.g, Lus10038151.g, Lus10038179.g, Lus10038191.g, Lus10038199.g, Lus10038227.g, Lus10038229.g, Lus10038231.g, Lus10038232.g, Lus10038244.g, Lus10038285.g, Lus10038332.g,
Lus10038345.g, Lus10038346.g, Lus10038365.g, Lus10038378.g, Lus10038379.g, Lus10038381.g, Lus10038389.g, Lus10038413.g, Lus10038414.g, Lus10038415.g, Lus10038429.g, Lus10038430.g, Lus10038438.g, Lus10038445.g, Lus10038449.g, Lus10038489.g, Lus10038495.g, Lus10038497.g, Lus10038501.g, Lus10038520.g, Lus10038536.g, Lus10038599.g, Lus10038607.g, Lus10038627.g, Lus10038631.g,
Lus10038647.g, Lus10038663.g, Lus10038699.g, Lus10038700.g, Lus10038701.g, Lus10038709.g, Lus10038717.g, Lus10038718.g, Lus10038724.g, Lus10038726.g, Lus10038737.g, Lus10038739.g, Lus10038754.g, Lus10038767.g, Lus10038791.g, Lus10038836.g, Lus10038854.g, Lus10038866.g, Lus10038867.g, Lus10038882.g, Lus10038886.g, Lus10038919.g, Lus10038930.g, Lus10038954.g, Lus10038964.g,
Lus10038966.g, Lus10039003.g, Lus10039004.g, Lus10039006.g, Lus10039008.g, Lus10039022.g, Lus10039029.g, Lus10039038.g, Lus10039071.g, Lus10039074.g, Lus10039076.g, Lus10039094.g, Lus10039103.g, Lus10039116.g, Lus10039119.g, Lus10039132.g, Lus10039134.g, Lus10039135.g, Lus10039152.g, Lus10039160.g, Lus10039166.g, Lus10039174.g, Lus10039186.g, Lus10039189.g, Lus10039200.g,
Lus10039234.g, Lus10039235.g, Lus10039256.g, Lus10039270.g, Lus10039288.g, Lus10039291.g, Lus10039298.g, Lus10039334.g, Lus10039341.g, Lus10039349.g, Lus10039357.g, Lus10039365.g, Lus10039380.g, Lus10039386.g, Lus10039415.g, Lus10039420.g, Lus10039464.g, Lus10039474.g, Lus10039486.g, Lus10039493.g, Lus10039515.g, Lus10039524.g, Lus10039544.g, Lus10039555.g, Lus10039579.g,
Lus10039608.g, Lus10039610.g, Lus10039612.g, Lus10039621.g, Lus10039642.g, Lus10039644.g, Lus10039645.g, Lus10039649.g, Lus10039650.g, Lus10039654.g, Lus10039655.g, Lus10039666.g, Lus10039671.g, Lus10039675.g, Lus10039686.g, Lus10039695.g, Lus10039700.g, Lus10039701.g, Lus10039706.g, Lus10039713.g, Lus10039738.g, Lus10039743.g, Lus10039757.g, Lus10039764.g, Lus10039765.g,
Lus10039779.g, Lus10039791.g, Lus10039812.g, Lus10039816.g, Lus10039821.g, Lus10039825.g, Lus10039830.g, Lus10039835.g, Lus10039851.g, Lus10039854.g, Lus10039859.g, Lus10039869.g, Lus10039870.g, Lus10039906.g, Lus10039922.g, Lus10039929.g, Lus10039934.g, Lus10039936.g, Lus10039940.g, Lus10039955.g, Lus10039985.g, Lus10039996.g, Lus10040042.g, Lus10040053.g, Lus10040056.g,
Lus10040067.g, Lus10040071.g, Lus10040085.g, Lus10040118.g, Lus10040124.g, Lus10040131.g, Lus10040134.g, Lus10040135.g, Lus10040167.g, Lus10040177.g, Lus10040195.g, Lus10040206.g, Lus10040209.g, Lus10040210.g, Lus10040224.g, Lus10040257.g, Lus10040271.g, Lus10040294.g, Lus10040310.g, Lus10040353.g, Lus10040354.g, Lus10040356.g, Lus10040357.g, Lus10040365.g, Lus10040373.g,
Lus10040384.g, Lus10040401.g, Lus10040404.g, Lus10040405.g, Lus10040425.g, Lus10040446.g, Lus10040467.g, Lus10040556.g, Lus10040557.g, Lus10040574.g, Lus10040616.g, Lus10040618.g, Lus10040623.g, Lus10040629.g, Lus10040630.g, Lus10040641.g, Lus10040644.g, Lus10040655.g, Lus10040673.g, Lus10040684.g, Lus10040685.g, Lus10040687.g, Lus10040707.g, Lus10040719.g, Lus10040724.g,
Lus10040726.g, Lus10040747.g, Lus10040753.g, Lus10040821.g, Lus10040825.g, Lus10040831.g, Lus10040835.g, Lus10040836.g, Lus10040847.g, Lus10040850.g, Lus10040857.g, Lus10040858.g, Lus10040866.g, Lus10040876.g, Lus10040885.g, Lus10040886.g, Lus10040890.g, Lus10040898.g, Lus10040907.g, Lus10040919.g, Lus10040942.g, Lus10040950.g, Lus10040957.g, Lus10040962.g, Lus10040964.g,
Lus10041000.g, Lus10041008.g, Lus10041009.g, Lus10041019.g, Lus10041039.g, Lus10041044.g, Lus10041046.g, Lus10041074.g, Lus10041079.g, Lus10041081.g, Lus10041091.g, Lus10041139.g, Lus10041141.g, Lus10041142.g, Lus10041163.g, Lus10041165.g, Lus10041166.g, Lus10041173.g, Lus10041174.g, Lus10041192.g, Lus10041224.g, Lus10041234.g, Lus10041238.g, Lus10041239.g, Lus10041243.g,
Lus10041251.g, Lus10041254.g, Lus10041267.g, Lus10041268.g, Lus10041277.g, Lus10041300.g, Lus10041345.g, Lus10041369.g, Lus10041377.g, Lus10041416.g, Lus10041440.g, Lus10041452.g, Lus10041454.g, Lus10041468.g, Lus10041475.g, Lus10041491.g, Lus10041493.g, Lus10041499.g, Lus10041501.g, Lus10041507.g, Lus10041521.g, Lus10041536.g, Lus10041550.g, Lus10041565.g, Lus10041568.g,
Lus10041571.g, Lus10041592.g, Lus10041594.g, Lus10041601.g, Lus10041605.g, Lus10041649.g, Lus10041655.g, Lus10041721.g, Lus10041750.g, Lus10041761.g, Lus10041764.g, Lus10041781.g, Lus10041783.g, Lus10041825.g, Lus10041833.g, Lus10041852.g, Lus10041857.g, Lus10041859.g, Lus10041860.g, Lus10041862.g, Lus10041868.g, Lus10041869.g, Lus10041892.g, Lus10041899.g, Lus10041906.g,
Lus10041918.g, Lus10041929.g, Lus10041935.g, Lus10041953.g, Lus10041962.g, Lus10041970.g, Lus10041985.g, Lus10041986.g, Lus10041988.g, Lus10041989.g, Lus10042008.g, Lus10042009.g, Lus10042027.g, Lus10042032.g, Lus10042039.g, Lus10042059.g, Lus10042083.g, Lus10042090.g, Lus10042103.g, Lus10042105.g, Lus10042131.g, Lus10042140.g, Lus10042141.g, Lus10042142.g, Lus10042144.g,
Lus10042162.g, Lus10042169.g, Lus10042170.g, Lus10042180.g, Lus10042202.g, Lus10042212.g, Lus10042227.g, Lus10042241.g, Lus10042250.g, Lus10042314.g, Lus10042326.g, Lus10042327.g, Lus10042356.g, Lus10042365.g, Lus10042367.g, Lus10042371.g, Lus10042374.g, Lus10042379.g, Lus10042381.g, Lus10042382.g, Lus10042412.g, Lus10042424.g, Lus10042433.g, Lus10042440.g, Lus10042446.g,
Lus10042455.g, Lus10042456.g, Lus10042462.g, Lus10042471.g, Lus10042483.g, Lus10042485.g, Lus10042502.g, Lus10042520.g, Lus10042523.g, Lus10042526.g, Lus10042530.g, Lus10042577.g, Lus10042615.g, Lus10042616.g, Lus10042625.g, Lus10042626.g, Lus10042648.g, Lus10042652.g, Lus10042665.g, Lus10042676.g, Lus10042722.g, Lus10042725.g, Lus10042753.g, Lus10042754.g, Lus10042789.g,
Lus10042797.g, Lus10042799.g, Lus10042823.g, Lus10042830.g, Lus10042873.g, Lus10042874.g, Lus10042879.g, Lus10042954.g, Lus10042962.g, Lus10042993.g, Lus10042995.g, Lus10043002.g, Lus10043005.g, Lus10043027.g, Lus10043035.g, Lus10043039.g, Lus10043046.g, Lus10043065.g, Lus10043080.g, Lus10043107.g, Lus10043113.g, Lus10043127.g, Lus10043174.g, Lus10043189.g, Lus10043246.g,
Lus10043247.g, Lus10043264.g, Lus10043275.g, Lus10043283.g, Lus10043329.g, Lus10043378.g, Lus10043380.g, Lus10043383.g, Lus10043414.g, Lus10043427.g, Lus10043452.g, Lus10043453.g, Lus10043477.g, Lus10043481.g
